Organism: Rubripirellula obstinata. Proteins placed by automatic annotation (unreviewed entries).

Other members. Genes: LF1_02990 (A0A5B1CDH4), strE (LF1_28280, A0A5B1CKN3)

Pathway: UDP-alpha-D-xylose biosynthesis (nucleotide-sugar biosynthesis) in Rubripirellula obstinata.
